Biotin biosynthesis in Paraburkholderia caffeinitolerans

Class: Cofactor biosynthesis. Proteins placed by automatic annotation (unreviewed entries).

Sub-pathway: 7,8-diaminononanoate from 8-amino-7-oxononanoate (SAM route)
Step 1 of 1: adenosylmethionine--8-amino-7-oxononanoate transaminase (EC 2.6.1.62). Genes: bioA (LMG28688_02329, A0A6J5FSZ2)
  (8S)-8-amino-7-oxononanoate + S-adenosyl-L-methionine = S-adenosyl-4-methylsulfanyl-2-oxobutanoate + (7R,8S)-7,8-diammoniononanoate [RHEA:16861]

Sub-pathway: biotin from 7,8-diaminononanoate
Step 1 of 2: dethiobiotin synthase (EC 6.3.3.3). Genes: bioD1 (LMG28688_02331, A0A6J5FYT3)
  (7R,8S)-7,8-diammoniononanoate + CO2 + ATP = (4R,5S)-dethiobiotin + ADP + phosphate + 3 H(+) [RHEA:15805]
Step 2 of 2: biotin synthase (EC 2.8.1.6). Genes: bioB (LMG28688_02332, A0A6J5FTW3)
  (4R,5S)-dethiobiotin + (sulfur carrier)-SH + 2 reduced [2Fe-2S]-[ferredoxin] + 2 S-adenosyl-L-methionine = (sulfur carrier)-H + biotin + 2 5'-deoxyadenosine + 2 L-methionine + 2 oxidized [2Fe-2S]-[ferredoxin] [RHEA:22060]

Not placed at a step:
Member: malonyl-[acyl-carrier protein] O-methyltransferase (EC 2.1.1.197). Genes: tam (LMG28688_01867, A0A6J5FPL1)
  malonyl-[ACP] + S-adenosyl-L-methionine = malonyl-[ACP] methyl ester + S-adenosyl-L-homocysteine [RHEA:17105]
Member: 8-amino-7-oxononanoate synthase (EC 2.3.1.47). Genes: bioF (LMG28688_02330, A0A6J5FTV9)
  6-carboxyhexanoyl-[ACP] + L-alanine + H(+) = (8S)-8-amino-7-oxononanoate + holo-[ACP] + CO2 [RHEA:42288]
